Pathway: Insulin secretion - Monodelphis domestica (gray short-tailed opossum)
KEGG pathway mdo04911
Organism: Monodelphis domestica (gray short-tailed opossum) (Eukaryotes > Animals > Mammals > Didelphimorphia)
Derived from the reference map by orthology, which does not show that the pathway is active here.
Class: Organismal Systems > Endocrine system

Interactions and regulation (reference wiring, genes placed by orthology):
  Key: -> activation, -| inhibition, => induced expression, =| repressed expression, --- binding, -+- dissociation, ..> indirect effect, -/- lost interaction, ... state change.
  ATP -| ABCC8
  Calcium cation -> CAMK2G group (CAMK2G, CAMK2D, CAMK2B, CAMK2A)
  GCG -> GLP1R
  GLP1R -> GNAS/100029582 [GNAS]
  GNAS/100029582 [GNAS] -> ADCY1 group (ADCY1, ADCY2, ADCY3, ADCY4, ADCY5, ADCY7, ADCY8, ADCY9)
  ADCY1 group -> 3',5'-Cyclic AMP
  3',5'-Cyclic AMP -> PRKACB/PRKACA/100032298 [PKA]; RAPGEF4
  PRKACB/PRKACA/100032298 [PKA] -> CREB1 group (CREB1, ATF2, ATF4, CREB3L1, CREB3L2, CREB3L4, CREB3L3, CREB3, CREB5, ATF6B); CACNA1C group (CACNA1C, CACNA1D, CACNA1F, CACNA1S); PDX1; ITPR3
  PRKACB/PRKACA/100032298 [PKA] -| ABCC8
  RAPGEF4 -> the complex of RIMS2 + PCLO; RYR2
  RAPGEF4 -| ABCC8
  the complex of RIMS2 + PCLO -> RAB3A
  GIP -> GPR119
  GPR119 -> GNAS/100029582 [GNAS]
  ADCYAP1 -> ADCYAP1R1
  ADCYAP1R1 -> GNAS/100029582 [GNAS]; GNAQ/GNA11
  GNAQ/GNA11 -> PLCB3 group (PLCB3, PLCB1, PLCB2, PLCB4)
  PLCB3 group -> D-myo-Inositol 1,4,5-trisphosphate; Diacylglycerol
  D-myo-Inositol 1,4,5-trisphosphate -> ITPR3
  Diacylglycerol -> PRKCA/PRKCB
  CCK -> CCKAR
  CCKAR -> GNAQ/GNA11
  Acetylcholine -> CHRM3
  CHRM3 -> GNAQ/GNA11
  Fatty acid -> FFAR1
  FFAR1 -> GNAQ/GNA11

Genes:
  FXYD2 (107652422): FXYD domain containing ion transport regulator 2 [K01538]
  ATP1A4 (100029754): sodium/potassium-transporting ATPase subunit alpha-4 [K01539; EC 7.2.2.13]
  ATP1A2 (100029759): sodium/potassium-transporting ATPase subunit alpha-2 [K01539; EC 7.2.2.13]
  ATP1B2 (100015422): ATPase Na+/K+ transporting subunit beta 2 [K01540]
  ATP1B1 (100019139): ATPase Na+/K+ transporting subunit beta 1 [K01540]
  ATP1B4 (100020118): ATPase Na+/K+ transporting family member beta 4 [K01540]
  ATP1B3 (100618619): ATPase Na+/K+ transporting subunit beta 3 [K01540]
  PRKCA (100024674): protein kinase [K02677; EC 2.7.11.13]
  CHRM3 (100027809): cholinergic receptor muscarinic 3 [K04131]
  CCKAR (100012052): cholecystokinin [K04194]
  FFAR1 (100617163): free fatty acid receptor 1 [K04325]
  PRKACB (100011211): protein kinase cAMP-activated catalytic subunit beta [K04345; EC 2.7.11.11]
  PRKACA (100026861): protein kinase cAMP-activated catalytic subunit alpha [K04345; EC 2.7.11.11]
  100032298: cAMP-dependent protein kinase catalytic subunit alpha [K04345; EC 2.7.11.11]
  RAPGEF4 (100025283): Rap guanine nucleotide exchange factor 4 [K04351]
  ATF4 (100012224): activating transcription factor 4 [K04374]
  ATF2 (100025939): activating transcription factor 2 [K04450]
  CAMK2G (100010898): calcium/calmodulin dependent protein kinase II gamma [K04515; EC 2.7.11.17]
  CAMK2D (100011784): calcium/calmodulin dependent protein kinase II delta [K04515; EC 2.7.11.17]
  CAMK2B (100024521): calcium/calmodulin dependent protein kinase II beta [K04515; EC 2.7.11.17]
  CAMK2A (100028973): calcium/calmodulin dependent protein kinase II alpha [K04515; EC 2.7.11.17]
  STX1A (100029560): syntaxin 1A [K04560]
  GLP1R (100026886): glucagon like peptide 1 receptor [K04581]
  ADCYAP1R1 (100029808): ADCYAP receptor type I [K04587]
  GNAS (100021523): GNAS complex locus [K04632]
  100029582: guanine nucleotide-binding protein G(s) subunit alpha [K04632]
  GNAQ (100011605): G protein subunit alpha q [K04634]
  GNA11 (100009763): G protein subunit alpha 11 [K04635]
  CACNA1C (100021421): calcium voltage-gated channel subunit alpha1 [K04850]
  CACNA1D (100014450): calcium voltage-gated channel subunit alpha1 [K04851]
  CACNA1F (100019531): calcium voltage-gated channel subunit alpha1 F [K04853]
  CACNA1S (100013684): calcium voltage-gated channel subunit alpha1 S [K04857]
  KCNMA1 (100013395): potassium calcium-activated channel subfamily M alpha 1 [K04936]
  KCNMB1 (100030975): potassium calcium-activated channel subfamily M regulatory beta subunit 1 [K04937]
  KCNMB2 (100010318): potassium calcium-activated channel subfamily M regulatory beta subunit 2 [K04938]
  KCNMB3 (100013118): potassium calcium-activated channel subfamily M regulatory beta subunit 3 [K04939]
  KCNMB4 (100011529): potassium calcium-activated channel subfamily M regulatory beta subunit 4 [K04941]
  KCNN1 (100011166): potassium calcium-activated channel subfamily N member 1 [K04942]
  KCNN2 (100016183): potassium calcium-activated channel subfamily N member 2 [K04943]
  KCNN3 (100015904): potassium calcium-activated channel subfamily N member 3 [K04944]
  ITPR3 (100025596): inositol 1,4,5-trisphosphate receptor type 3 [K04960]
  RYR2 (100028207): ryanodine receptor 2 [K04962]
  KCNJ11 (100020213): potassium voltage-gated channel subfamily J member 11 [K05004]
  ABCC8 (100020181): ATP binding cassette subfamily [K05032]
  CCK (100029174): cholecystokinin [K05226]
  GIP (103095328): gastric inhibitory polypeptide [K05258]
  GCG (100015836): glucagon [K05259]
  ADCYAP1 (100013888): adenylate cyclase activating polypeptide 1 [K05262]
  KCNU1 (103104104): potassium calcium-activated channel subfamily U member 1 [K05274]
  PLCB3 (100031263): phospholipase [K05858; EC 3.1.4.11]
  PLCB1 (100031660): phospholipase [K05858; EC 3.1.4.11]
  PLCB2 (100031869): phospholipase [K05858; EC 3.1.4.11]
  PLCB4 (100033281): phospholipase [K05858; EC 3.1.4.11]
  CREB1 (100014049): cAMP responsive element binding protein 1 [K05870]
  SLC2A1 (100026702): solute carrier family 2 member 1 [K07299]
  SLC2A2 (100010342): solute carrier family 2 member 2 [K07593]
  PDX1 (100025125): pancreatic and duodenal homeobox 1 [K07594]
  RAB3A (100012066): RAB3A, member RAS oncogene family [K07882]
  ADCY1 (100030463): adenylate cyclase 1 [K08041; EC 4.6.1.1]
  ADCY2 (100013164): adenylate cyclase 2 [K08042; EC 4.6.1.1]
  ADCY3 (100025332): adenylate cyclase 3 [K08043; EC 4.6.1.1]
  ADCY4 (100030872): adenylate cyclase 4 [K08044; EC 4.6.1.1]
  ADCY5 (100019274): adenylate cyclase 5 [K08045; EC 4.6.1.1]
  ADCY7 (100013823): adenylate cyclase 7 [K08047; EC 4.6.1.1]
  ADCY8 (100026554): adenylate cyclase 8 [K08048; EC 4.6.1.1]
  ADCY9 (100013831): adenylate cyclase 9 [K08049; EC 4.6.1.1]
  GPR119 (100016930): G protein-coupled receptor 119 [K08424]
  CREB5 (100032634): cAMP responsive element binding protein 5 [K09047]
  CREB3L1 (100015046): cAMP responsive element binding protein 3 like 1 [K09048]
  CREB3L2 (100017208): cAMP responsive element binding protein 3 like 2 [K09048]
  CREB3L4 (100020067): cAMP responsive element binding protein 3 like 4 [K09048]
  CREB3L3 (100022547): cAMP responsive element binding protein 3 like 3 [K09048]
  CREB3 (103104366): cAMP responsive element binding protein 3 [K09048]
  ATF6B (100025603): activating transcription factor 6 beta [K09049]
  GCK (100030125): glucokinase [K12407; EC 2.7.1.2]
  VAMP2 (100014393): vesicle associated membrane protein 2 [K13504]
  RIMS2 (100024091): regulating synaptic membrane exocytosis protein 2 [K15297]
  PCLO (100015938): protein piccolo [K16882]
  SNAP25 (100031636): synaptosomal-associated protein 25 [K18211]
  PRKCB (100013346): protein kinase [K19662; EC 2.7.11.13]
